Folate biosynthesis in Anaeroarcus burkinensis DSM 6283
Subsystem of EMBL GEMs Anaeroarcus burkinensis DSM 6283, a genome-scale metabolic model of Anaeroarcus burkinensis DSM 6283. It holds 3 reactions and 2 genes.
The model file names no subsystems; reactions are grouped by the subsystem or pathway that their identifiers have in BiGG, VMH, KEGG or MetaCyc, so a group may be only a fragment of its pathway.

1. Dihydroneopterin aldolase (DHNPA_1)
   Dihydroneopterin → Glycolaldehyde + 2 Amino 4 hydroxy 6 hydroxymethyl 7 8 dihydropteridine  (cytosol)
   Genes: WP_018704262.1

2. Dihydropteroate synthase (DHPS)
   4-Aminobenzoate + 2 Amino 4 hydroxy 6 hydroxymethyl 7 8 dihydropteridine → Dihydropteroate + H2O  (cytosol)
   Genes: WP_027937590.1

3. PABB, EC 2.6.1.85
   Chorismate + Ammonium → 4-amino-4-deoxychorismate + H2O  (cytosol)